One subsystem of EMBL GEMs Lactobacillus kullabergensis Biut2, a genome-scale metabolic model of Lactobacillus kullabergensis Biut2: 6 reactions and 9 genes.
The model file names no subsystems; reactions are grouped by the subsystem or pathway that their identifiers have in BiGG, VMH, KEGG or MetaCyc, so a group may be only a fragment of its pathway.

reaction | equation | compartment | EC | gene rule | PMID
2-dehydro-3-deoxy-phosphogluconate aldolase | 2-Dehydro-3-deoxy-D-gluconate 6-phosphate => Glyceraldehyde 3-phosphate + Pyruvate | cytosol | 4.1.2.55 | WP_045927513.1 | -
Glucose 6-phosphate dehydrogenase | D-Glucose 6-phosphate + NADP+ <=> 6-phospho-D-glucono-1,5-lactone + H+ + NADPH | cytosol | 1.1.1.49 | WP_045928367.1 | -
Glucose 6 phosphate isomerase | D-Glucose 6-phosphate <=> Beta D glucose 6 phosphate | cytosol | 5.3.1.9 | WP_045927929.1 | -
Beta-D-Glucose-6-phosphate NADP+ 1-oxoreductase | NADP+ + Beta D glucose 6 phosphate => 6-phospho-D-glucono-1,5-lactone + H+ + NADPH | cytosol | 1.1.1.49 | - | -
Ribose-5-phosphate isomerase | Alpha-D-Ribose 5-phosphate <=> D-Ribulose 5-phosphate | cytosol | 5.3.1.6 | WP_045927491.1 or WP_045927694.1 or WP_045928895.1 | -
Ribulose 5-phosphate 3-epimerase | D-Ribulose 5-phosphate <=> D-Xylulose 5-phosphate | cytosol | 5.1.3.1 | WP_045927495.1 or WP_045927505.1 or WP_045928256.1 | -

Subsystem: Pentose phosphate pathway